FAD biosynthesis in Siphonobacter aquaeclarae

Class: Cofactor biosynthesis. Proteins placed by automatic annotation (unreviewed entries).

Sub-pathway: FAD from FMN
Step 1 of 1: FAD synthase (EC 2.7.7.2); riboflavin kinase (EC 2.7.1.26). Genes: SAMN04488090_0897 (A0A1G9K670)
  FMN + ATP + H(+) = FAD + diphosphate [RHEA:17237]
  riboflavin + ATP = FMN + ADP + H(+) [RHEA:14357]
